Organism: Corynebacterium cystitidis DSM 20524. Proteins placed by automatic annotation (unreviewed entries).

Sub-pathway: D-ribose 5-phosphate from beta-D-ribopyranose
Step 2 of 2: ribokinase (EC 2.7.1.15). Genes: rbsK (SAMN05661109_00566, A0A1H9QJG1), rbsK (SAMN05661109_01271, A0A1H9SU73)
  D-ribose + ATP = D-ribose 5-phosphate + ADP + H(+) [RHEA:13697]

Pathway: D-ribose degradation (carbohydrate metabolism) in Corynebacterium cystitidis DSM 20524.
